A KEGG organism pathway
Organism: Haliaeetus leucocephalus (bald eagle) (Eukaryotes > Animals > Birds > Accipitriformes)
Derived from the reference map by orthology, which does not show that the pathway is active here.
Only part of this genome's gene assignments is listed here.

## Interactions and regulation (reference wiring, genes placed by orthology)
- NECTIN1/NECTIN3/NECTIN4 binds NECTIN1/NECTIN3/NECTIN4.
- NECTIN1/NECTIN3/NECTIN4 activates PARD3.
- NECTIN1/NECTIN3/NECTIN4 acts indirectly on SRC.
- SRC activates FARP2 by phosphorylation.
- SRC acts indirectly on RAC1/RAC2/RAC3.
- FARP2 activates CDC42.
- CDC42 activates WASL and IQGAP1.
- CDC42 acts indirectly on RAC1/RAC2/RAC3.
- WASL activates ACTB/ACTG1/104834374 [ACTB_G1].
- ACTB/ACTG1/104834374 [ACTB_G1] binds ACTN4/ACTN1, VCL, TJP1 and CTNNA1/CTNNA3/CTNNA2.
- ACTN4/ACTN1 binds LMO7 and SSX2IP.
- LMO7 binds AFDN.
- AFDN binds NECTIN1/NECTIN3/NECTIN4.
- AFDN activates ACTB/ACTG1/104834374 [ACTB_G1].
- SSX2IP binds AFDN.
- CTNNA1/CTNNA3/CTNNA2 binds ACTN4/ACTN1, VCL and CTNNB1.
- VCL binds SORBS1.
- SORBS1 binds AFDN.
- IQGAP1 activates ACTB/ACTG1/104834374 [ACTB_G1].
- RAC1/RAC2/RAC3 activates IQGAP1 and the complex of WASF2 group (WASF2, WASF1, WASF3, 104832789 [WASF3]) + BAIAP2.
- The complex of WASF2 group + BAIAP2 activates ACTB/ACTG1/104834374 [ACTB_G1].
- CTNND1 activates RAC1 group (RAC1, CDC42, RAC2, RAC3).
- RAC1 group inhibits IQGAP1.
- ACP1 activates CTNNB1 by dephosphorylation.
- PTPRM activates CTNNB1 and CTNND1 by dephosphorylation.
- CDH1 binds CDH1 and CTNNB1.
- CSNK2A1/CSNK2A2/104831313 [CSNK2A] activates CTNNB1 by phosphorylation.
- RHOA activates ACTB/ACTG1/104834374 [ACTB_G1].
- PTPRB activates CTNNB1 by dephosphorylation.
- PTPRF activates CTNNB1 by dephosphorylation.
- PTPN1 activates CTNNB1 by dephosphorylation.
- PTPN6 activates CTNND1 by dephosphorylation.
- PTPRJ activates CTNND1 by dephosphorylation.
- CTNND1 inhibits RHOA.
- TCF7 group (TCF7, TCF7L1, TCF7L2, LEF1) binds CTNNB1.
- IGF1R inhibits CTNNB1 by phosphorylation.
- CTNNB1 activates CTNNB1.
- CDH1 dissociates from CDH1 and CTNNB1.
- IQGAP1 inhibits CTNNB1.
- SRC inhibits CTNNB1 by phosphorylation.
- YES1 inhibits CTNND1 by phosphorylation.
- YES1 activates FYN and FER by phosphorylation.
- FER inhibits CTNNB1 and CTNND1 by phosphorylation.
- FYN inhibits CTNNB1 and CTNND1 by phosphorylation.
- CTNNA1/CTNNA3/CTNNA2 dissociates from CTNNB1 and ACTB/ACTG1/104834374 [ACTB_G1].
- CTNNA1/CTNNA3/CTNNA2 binds TJP1 and AFDN.
- ACTB/ACTG1/104834374 [ACTB_G1] binds AFDN.
- CDH5 binds CDH5.
- CDH5 binds CTNNB1.
- CTNNB1 binds CCM2.
- CCM2 binds PDCD10 and SMURF1/SMURF2.
- SMURF1/SMURF2 inhibits RHOA by ubiquitination.
- RHOA activates ROCK1/ROCK2.
- ROCK1/ROCK2 activates MYL2 group (MYL2, MYL7, MYL9, MYL10) by phosphorylation.
- MET inhibits CTNND1 and CTNNB1 by phosphorylation.
- EGFR/ERBB2 inhibits CTNND1 and CTNNB1 by phosphorylation.
- EGFR/ERBB2 acts indirectly on MAPK1.
- MAPK1 acts indirectly on SNAI2/SNAI3.
- FGFR1 acts indirectly on SNAI1.
- TGFBR2/TGFBR1/104833361 [TGFBR2] acts indirectly on SNAI1 and the complex of SMAD4/104830562 [SMAD4] + SMAD3.
- HEG1 binds KRIT1.
- KRIT1 binds CCM2 and RAP1A/RAP1B.
- RAP1A/RAP1B binds RADIL.
- ARHGAP29 inhibits RHOA.
- MAP3K7 activates NLK by phosphorylation.

## Genes
- CTNNB1 (104831405): catenin beta 1 [K02105]
- TCF7 (104839072): transcription factor 7 [K02620]
- 104831313: casein kinase II subunit alpha-like isoform X1 [K03097; EC 2.7.11.1]
- CSNK2A1 (104832977): casein kinase II subunit alpha [K03097; EC 2.7.11.1]
- CSNK2A2 (104841333): casein kinase II subunit alpha' [K03097; EC 2.7.11.1]
- PARD3 (104842744): partitioning defective protein 3 [K04237]
- RAP1A (104838887): Ras-related protein Rap-1A [K04353]
- EGFR (104840682): epidermal growth factor receptor [K04361; EC 2.7.10.1]
- FGFR1 (104828804): fibroblast growth factor receptor 1 [K04362; EC 2.7.10.1]
- MAPK1 (104840603): mitogen-activated protein kinase 1 [K04371; EC 2.7.11.24]
- 104833361: TGF-beta receptor type-2-like [K04388; EC 2.7.11.30]
- TGFBR2 (104842182): TGF-beta receptor type-2 [K04388; EC 2.7.11.30]
- RAC1 (104833513): Ras-related C3 botulinum toxin substrate 1 [K04392]
- CDC42 (104837807): cell division control protein 42 [K04393]
- MAP3K7 (104830622): mitogen-activated protein kinase kinase kinase 7 isoform X1 [K04427; EC 2.7.11.25]
- NLK (104835706): serine\/threonine-protein kinase NLK isoform X1 [K04468; EC 2.7.11.24]
- TCF7L1 (104828923): transcription factor 7-like 1 [K04490]
- TCF7L2 (104830209): transcription factor 7-like 2 [K04491]
- LEF1 (104843344): lymphoid enhancer-binding factor 1 isoform X1 [K04492]
- 104828879: histone acetyltransferase p300-like isoform X1 [K04498; EC 2.3.1.48]
- CREBBP (104838568): CREB-binding protein isoform X1 [K04498; EC 2.3.1.48]
- 104830562: mothers against decapentaplegic homolog 4 [K04501]
- SMAD4 (104841392): mothers against decapentaplegic homolog 4 [K04501]
- RHOA (104835011): Ras homolog gene family, member A [K04513]
- ROCK1 (104836007): rho-associated protein kinase 1 [K04514; EC 2.7.11.39]
- INSR (104828493): insulin receptor [K04527; EC 2.7.10.1]
- TGFBR1 (104837652): TGF-beta receptor type-1 [K04674; EC 2.7.11.30]
- SMURF1 (104833583): E3 ubiquitin ligase SMURF1/2 [K04678; EC 2.3.2.26]
- SMURF2 (104838727): E3 ubiquitin ligase SMURF1/2 [K04678; EC 2.3.2.26]
- ERBB2 (104843013): receptor tyrosine-protein kinase erbB-2 [K05083; EC 2.7.10.1]
- IGF1R (104834576): insulin-like growth factor 1 receptor isoform X1 [K05087; EC 2.7.10.1]
- MET (104835818): hepatocyte growth factor receptor isoform X1 [K05099; EC 2.7.10.1]
- BAIAP2 (104838681): BAI1-associated protein 2 [K05627]
- CDH1 (104839403): cadherin 1, type 1, E-cadherin [K05689]
- CTNND1 (104832057): catenin (cadherin-associated protein), delta 1 [K05690]
- CTNNA1 (104839049): catenin alpha [K05691]
- CTNNA3 (104839604): catenin alpha [K05691]
- CTNNA2 (104840068): catenin alpha [K05691]
- ACTB (104833580): actin, cytoplasmic 1 [K05692]
- 104834374: actin, cytoplasmic type 5 [K05692]
- ACTG1 (104838684): actin, cytoplasmic 2 [K05692]
- PTPRM (104842484): receptor-type tyrosine-protein phosphatase mu [K05693; EC 3.1.3.48]
- PTPRB (104828235): receptor-type tyrosine-protein phosphatase beta [K05694; EC 3.1.3.48]
- PTPRF (104841082): receptor-type tyrosine-protein phosphatase F [K05695; EC 3.1.3.48]
- PTPN1 (104833098): tyrosine-protein phosphatase non-receptor type 1 [K05696; EC 3.1.3.48]
- PTPN6 (104831778): tyrosine-protein phosphatase non-receptor type 6 [K05697; EC 3.1.3.48]
- PTPRJ (104829604): receptor-type tyrosine-protein phosphatase eta [K05698; EC 3.1.3.48]
- ACTN4 (104831064): actinin alpha 1/4 [K05699]
- ACTN1 (104835915): actinin alpha 1/4 [K05699]
- VCL (104831908): vinculin [K05700]
- TJP1 (104834447): tight junction protein 1 [K05701]
- AFDN (104828783): afadin [K05702]
- FYN (104828171): tyrosine-protein kinase Fyn [K05703; EC 2.7.10.2]
- SRC (104842018): proto-oncogene tyrosine-protein kinase Src isoform X1 [K05704; EC 2.7.10.2]
- YES1 (104836003): tyrosine-protein kinase Yes [K05705; EC 2.7.10.2]
- SNAI2 (104836047): zinc finger protein SNAI2 [K05706]
- SNAI3 (104839425): zinc finger protein SNAI3 [K05706]
- SNAI1 (104833103): zinc finger protein SNAI1 [K05707]
- WASF2 (104837203): WAS protein family, member 2 [K05748]
- WASF1 (104828158): WAS protein family, member 1 [K05753]
- NECTIN1 (104840483): poliovirus receptor-related protein 1 [K06081]
- FARP2 (104827902): FERM, RhoGEF and pleckstrin domain protein 2 [K06082]
- 104832789: WAS protein family, member 3 [K06083]
- WASF3 (104834963): WAS protein family, member 3 [K06083]
- LMO7 (104836592): F-box protein 20 [K06084]
- SSX2IP (104841119): synovial sarcoma, X breakpoint 2 interacting protein [K06085]
- SORBS1 (104831893): sorbin and SH3 domain-containing protein 1 [K06086]
- CDH5 (104842648): cadherin 5, type 2, VE-cadherin [K06533]
- NECTIN3 (104831618): poliovirus receptor-related protein 3 [K06592]
- NECTIN4 (104831376): poliovirus receptor-related 4 [K06593]
- RAP1B (104828219): Ras-related protein Rap-1B [K07836]
- RAC2 (104842812): Ras-related C3 botulinum toxin substrate 2 [K07860]
- RAC3 (104832123): Ras-related C3 botulinum toxin substrate 3 [K07861]
- FER (104829293): tyrosine-protein kinase Fer isoform X1 [K08889; EC 2.7.10.2]
- MYL2 (104840869): myosin regulatory light chain 2 [K10351]
- MYL7 (104828926): myosin regulatory light chain 7 [K12754]
- MYL9 (104829963): myosin regulatory light chain 9 [K12755]
- MYL10 (104835511): myosin regulatory light chain 10 [K12756]
- ACP1 (104831264): low molecular weight phosphotyrosine protein phosphatase [K14394; EC 3.1.3.2, 3.1.3.48]
- IQGAP1 (104834664): Ras GTPase-activating-like protein IQGAP1 [K16848]
- ROCK2 (104831236): rho-associated protein kinase 2 isoform X1 [K17388; EC 2.7.11.39]
- KRIT1 (104834900): Krev interaction trapped protein 1 [K17705]
- PDCD10 (104835071): programmed cell death protein 10 [K18269]
- ARHGAP29 (104841161): Rho GTPase-activating protein 29 [K20644]
- SMAD3 (104834616): mothers against decapentaplegic homolog 3 [K23605]
- WASL (104840390): neural Wiskott-Aldrich syndrome protein [K23612]
- HEG1 (104833353): protein HEG [K24472]
- CCM2 (104828341): cerebral cavernous malformations 2 [K26416]
- RADIL (104833573): Ras-associating and dilute domain-containing protein [K26418]

Name of this pathway: Adherens junction - Haliaeetus leucocephalus (bald eagle)
KEGG pathway hle04520
Class: Cellular Processes > Cellular community - eukaryotes
